# Cutin, suberine and wax biosynthesis - Thermochaetoides thermophila
KEGG pathway cthr00073
Organism: Thermochaetoides thermophila (Eukaryotes > Fungi > Ascomycetes > Sordariomycetes)
Projected from a reference pathway through KEGG orthologs, so not all of it need apply to this organism.
Class: Metabolism > Lipid metabolism

## Reactions
- 18-Hydroxyoleate => 9,10-Epoxy-18-hydroxystearate. 18-Hydroxyoleate + Lipid hydroperoxide <=> 9,10-Epoxy-18-hydroxystearate + Alcohol (R09463, EC 1.11.2.3). Catalysed by peroxygenase: CTHT_0049410.
- (9Z)-Octadecenoic acid => 9,10-Epoxystearate. (9Z)-Octadecenoic acid + Lipid hydroperoxide <=> 9,10-Epoxystearate + Alcohol (R09462, EC 1.11.2.3). Catalysed by peroxygenase: CTHT_0049410.
